Organism: Panicum hallii
Source: MapMan bin assignment (PLAZA 5.0)

Genes assigned to this bin (3):
- Pahal.5G052200
- Pahal.1G195000
- Pahal.4G087000

MapMan bin: Carbohydrate metabolism > sucrose metabolism > biosynthesis > cytosolic fructose-bisphosphate aldolase
Identifier: 3.1.2.2
Parent bin: Carbohydrate metabolism > sucrose metabolism > biosynthesis
